pyrimidine ribonucleosides salvage II

Organism: Ananas comosus
Source: PineappleCyc enzyme list, placed on PMN pathways by enzyme name (computationally predicted pathway/genome database)

Reaction steps:
1. H+ + H2O + cytidine => uridine + ammonium (EC 3.5.4.5; CYTIDEAM2-RXN)
   no enzyme is linked to this step in the database
2. uridine + H2O => D-ribofuranose + uracil (EC 3.2.2.3; URIDINE-NUCLEOSIDASE-RXN)
   enzyme: uridine nucleosidase, encoded by Aco027155

Genes (1): Aco027155

Identifier: PWY-6556
Pathway class: Pyrimidine Nucleotide Salvage; Pyrimidine Ribonucleoside Degradation
Part of: superpathway of pyrimidine ribonucleosides salvage
Evidence in the reference record: experimental

Summary (from the reference record of this pathway):
In plants, the pyrimidine nucleoside cytidine is first deaminated by cytidine deaminase to uridine [PMID 10024464, 10469156]. Uridine, also a pyrimidine nucleoside, is hydrolyzed by uridine nucleosidase to free the pyrimidine base uracil by removal of the sugar ribose group [PMID 19293370]. Both uracil and uridine can be scavenged to pyrimidine nucleotide via a salvage pathway. Alternatively, uracil can be further degraded to beta-alanine by releasing NH3 and CO2 in a three step reductive pathway (uracil degradation II (reductive)). Beta-alanine is a precursor of pentothenate and coenzyme A. In contrast, in E. coli and mammals, uridine is converted by uridine phosphorylase to the free uracil base and a phosphorylated ribose (pyrimidine ribonucleosides degradation I).
